Pyrimidine metabolism in Parvimonas parva
Subsystem of 2769485.3 (emmamglass/ProbioticsAndWomensHealth), a genome-scale metabolic model of Parvimonas parva. It holds 55 reactions and 37 genes.
The model file names no subsystems; reactions are grouped by the subsystem or pathway that their identifiers have in BiGG, VMH, KEGG or MetaCyc, so a group may be only a fragment of its pathway.
Identifiers like pmic:NW74_07515 are KEGG genes, often of other species, which seem to stand in for this genome's matching genes.

1. OPRT, EC 2.4.2.10
   Orotidylic acid + PPi + H+ ⇌ PRPP + Orotate  (cytosol)
   Genes: pmic:NW74_07515

2. UMP diphosphorylase, EC 2.4.2.9
   Uracil + PRPP → UMP + PPi + H+  (cytosol)
   Genes: pmic:NW74_05090

3. Ump Kinase, EC 2.7.4.14, 2.7.4.22, 2.7.4.4
   ATP + H+ + UMP ⇌ ADP + UDP  (cytosol)
   Genes: pmic:NW74_04460 or pmic:NW74_04410

4. Rxnqt-4150, EC 3.1.3.5
   H2O + UMP → Phosphate + Uridine  (cytosol)
   Genes: bih:BIP78_1623

5. Cytidine Deaminase, EC 3.5.4.5
   Cytidine + H2O + H+ ⇌ Uridine + NH3  (cytosol)
   Genes: pmic:NW74_03685 or sagp:V193_04415 or spi:MGAS10750_Spy1706

6. ITP:uridine 5'-phosphotransferase, EC 2.7.1.48
   ITP + Uridine ⇌ H+ + IDP + UMP  (cytosol)
   Genes: pmic:NW74_01135

7. ITP:cytidine 5'-phosphotransferase, EC 2.7.1.48
   ITP + Cytidine ⇌ CMP + H+ + IDP  (cytosol)
   Genes: pmic:NW74_01135

8. dUTP:uridine 5'-phosphotransferase, EC 2.7.1.48
   dUTP + Uridine ⇌ dUDP + H+ + UMP  (cytosol)
   Genes: pmic:NW74_01135

9. dGTP:uridine 5'-phosphotransferase, EC 2.7.1.48
   dGTP + Uridine ⇌ H+ + UMP + dGDP  (cytosol)
   Genes: pmic:NW74_01135

10. GTP:uridine 5'-phosphotransferase, EC 2.7.1.48
   GTP + Uridine ⇌ GDP + H+ + UMP  (cytosol)
   Genes: pmic:NW74_01135

11. UTP:uridine 5'-phosphotransferase, EC 2.7.1.48
   UTP + Uridine ⇌ UDP + H+ + UMP  (cytosol)
   Genes: pmic:NW74_01135

12. dCTP:uridine 5'-phosphotransferase, EC 2.7.1.48
   Uridine + dCTP ⇌ H+ + UMP + dCDP  (cytosol)
   Genes: pmic:NW74_01135

13. dTTP:uridine 5'-phosphotransferase, EC 2.7.1.48
   Uridine + TTP ⇌ H+ + UMP + dTDP  (cytosol)
   Genes: pmic:NW74_01135

14. ATP:uridine 5'-phosphotransferase, EC 2.7.1.48
   ATP + Uridine ⇌ ADP + H+ + UMP  (cytosol)
   Genes: pmic:NW74_01135

15. dATP:uridine 5'-phosphotransferase, EC 2.7.1.48
   dATP + Uridine ⇌ H+ + UMP + dADP  (cytosol)
   Genes: pmic:NW74_01135

16. dATP:cytidine 5'-phosphotransferase, EC 2.7.1.48
   dATP + Cytidine ⇌ CMP + H+ + dADP  (cytosol)
   Genes: pmic:NW74_01135

17. dTTP:cytidine 5'-phosphotransferase, EC 2.7.1.48
   TTP + Cytidine ⇌ dTDP + CMP + H+  (cytosol)
   Genes: pmic:NW74_01135

18. Thymidylate Kinase, EC 2.7.4.12, 2.7.4.13, 2.7.4.9
   ATP + H+ + dTMP ⇌ ADP + dTDP  (cytosol)
   Genes: pmic:NW74_01720

19. Cytidylate Kinase, EC 2.7.4.14, 2.7.4.25
   dCMP + ATP + H+ ⇌ dCDP + ADP  (cytosol)
   Genes: pmic:NW74_04460

20. dCTP:cytidine 5'-phosphotransferase, EC 2.7.1.48
   dCTP + Cytidine ⇌ CMP + H+ + dCDP  (cytosol)
   Genes: pmic:NW74_01135

21. 2'-Deoxycytidine diphosphate:oxidized-thioredoxin 2'-oxidoreductase, EC 1.17.4.1
   CDP + trdrd ⇌ H2O + dCDP + trdox  (cytosol)
   Genes: pmic:NW74_04760 or pbq:C3V37_05905 or pmic:NW74_04765

22. Thioredoxin Reductase (Nadph), EC 1.6.4.5, 1.8.1.9
   trdox + NADPH + H+ ⇌ trdrd + NADP  (cytosol)
   Genes: tum:CBW65_19860 or pmic:NW74_03520

23. 2'-Deoxyuridine 5'-diphosphate:oxidized-thioredoxin, EC 1.17.4.1
   UDP + trdrd ⇌ H2O + dUDP + trdox  (cytosol)
   Genes: pmic:NW74_04760 or pbq:C3V37_05905 or pmic:NW74_04765

24. dUTP:cytidine 5'-phosphotransferase, EC 2.7.1.48
   dUTP + Cytidine ⇌ CMP + H+ + dUDP  (cytosol)
   Genes: pmic:NW74_01135

25. ATP:dUMP phosphotransferase, EC 2.7.4.4, 2.7.4.9
   ATP + H+ + dUMP ⇌ ADP + dUDP  (cytosol)
   Genes: pmic:NW74_01720

26. dGTP:cytidine 5'-phosphotransferase, EC 2.7.1.48
   dGTP + Cytidine ⇌ CMP + H+ + dGDP  (cytosol)
   Genes: pmic:NW74_01135

27. Uridine:Phosphate Alpha-D-Ribosyltransferase, EC 2.4.2.2, 2.4.2.3
   Phosphate + Uridine ⇌ Uracil + Ribose 1-phosphate  (cytosol)
   Genes: pmic:NW74_04610

28. 5-ribosyluracil 5-phosphate synthetase, EC 3.2.-.-, 4.2.1.70
   Uracil + ribose-5-phosphate ⇌ Pseudouridine 5'-phosphate + H2O  (cytosol)
   Genes: pmic:NW74_01520

29. ATP:pseudouridine 5'-phosphotransferase, EC 2.7.1.83
   Pseudouridine + ATP ⇌ ADP + H+ + Pseudouridine 5'-phosphate  (cytosol)
   Genes: pmic:NW74_01515

30. deoxyuridine:orthophosphate 2-deoxy-D-ribosyltransferase, EC 2.4.2.1, 2.4.2.23, 2.4.2.3
   Phosphate + Deoxyuridine ⇌ deoxyribose-1-phosphate + Uracil  (cytosol)
   Genes: pmic:NW74_04610 or pmic:NW74_05955

31. (S)-Dihydroorotate:Nad+ Oxidoreductase, EC 1.3.1.14, 1.3.3.2
   NAD + S-Dihydroorotate ⇌ NADH + H+ + Orotate  (cytosol)
   Genes: vil:CFK37_16045 or pmic:NW74_07520 or tsu:Tresu_2513

32. Cytidylate Kinase, EC 2.7.4.14, 2.7.4.25
   CMP + ATP + H+ ⇌ ADP + CDP  (cytosol)
   Genes: pmic:NW74_04460

33. CTP synthase, EC 6.3.4.2
   H2O + ATP + L-Glutamine + UTP → ADP + Phosphate + L-Glutamate + CTP + 2 H+  (cytosol)
   Genes: hhm:BN341_18130 or pmic:NW74_04650

34. Utp:Ammonia Ligase (Adp-Forming), EC 6.3.4.2
   ATP + NH3 + UTP → ADP + Phosphate + CTP + 2 H+  (cytosol)
   Genes: hhm:BN341_18130 or pmic:NW74_04650

35. ODCase, EC 4.1.1.23
   H+ + Orotidylic acid → CO2 + UMP  (cytosol)
   Genes: pmic:NW74_07530

36. Dcmp Aminohydrolase, EC 3.5.4.12
   H2O + H+ + dCMP ⇌ NH3 + dUMP  (cytosol)
   Genes: pmic:NW74_05595

37. 5,10-Methylenetetrahydrofolate:dUMP C-methyltransferase, EC 2.1.1.45
   dUMP + 5-10-Methylenetetrahydrofolate → dTMP + Dihydrofolate  (cytosol)
   Genes: pmic:NW74_01475

38. ATP:thymidine 5'-phosphotransferase, EC 2.7.1.21
   Thymidine + ATP ⇌ dTMP + ADP + H+  (cytosol)
   Genes: pmic:NW74_02735

39. 5'-nucleotidase (dTMP), EC 3.1.3.35, 3.1.3.5
   H2O + dTMP → Phosphate + Thymidine  (cytosol)
   Genes: bih:BIP78_1623

40. ATP:deoxyuridine 5'-phosphotransferase, EC 2.7.1.21
   Deoxyuridine + ATP ⇌ ADP + H+ + dUMP  (cytosol)
   Genes: pmic:NW74_02735

41. 5'-Nucleotidase (Dump), EC 3.1.3.5
   H2O + dUMP → Phosphate + Deoxyuridine  (cytosol)
   Genes: bih:BIP78_1623

42. Deoxycytidine aminohydrolase, EC 3.5.4.14, 3.5.4.5
   Deoxycytidine + H2O + H+ ⇌ NH3 + Deoxyuridine  (cytosol)
   Genes: pmic:NW74_03685 or sagp:V193_04415 or spi:MGAS10750_Spy1706

43. 5'-Nucleotidase (Dcmp), EC 3.1.3.-, 3.1.3.5
   H2O + dCMP → Phosphate + Deoxycytidine  (cytosol)
   Genes: bih:BIP78_1623

44. Cytidine-5'-Monophosphate Phosphohydrolase, EC 3.1.3.5, 3.1.3.91
   H2O + CMP → Phosphate + Cytidine  (cytosol)
   Genes: bih:BIP78_1623

45. UTP:cytidine 5'-phosphotransferase, EC 2.7.1.48
   UTP + Cytidine ⇌ UDP + CMP + H+  (cytosol)
   Genes: pmic:NW74_01135

46. ATP:cytidine 5'-phosphotransferase, EC 2.7.1.-, 2.7.1.213, 2.7.1.48
   ATP + Cytidine ⇌ ADP + CMP + H+  (cytosol)
   Genes: pmic:NW74_01135

47. GTP:cytidine 5'-phosphotransferase, EC 2.7.1.-, 2.7.1.48
   GTP + Cytidine ⇌ GDP + CMP + H+  (cytosol)
   Genes: pmic:NW74_01135

48. Dutp Pyrophosphatase, EC 3.6.1.19, 3.6.1.23
   H2O + dUTP → PPi + 2 H+ + dUMP  (cytosol)
   Genes: pmic:NW74_03930 or pmic:NW74_06685

49. 2',3'-Cyclic UMP 3'-nucleotidohydrolase, EC 3.1.4.16
   2',3'-Cyclic UMP + H2O ⇌ 3'-UMP + H+  (cytosol)
   Genes: pmic:NW74_05110

50. 3'-nucleotidase (3'-UMP), EC 3.1.3.6
   H2O + 3'-UMP → Phosphate + Uridine  (cytosol)
   Genes: pmic:NW74_05110

51. 2',3'-Cyclic CMP 3'-nucleotidohydrolase, EC 3.1.4.16
   2',3'-Cyclic CMP + H2O ⇌ 3'-CMP + H+  (cytosol)
   Genes: pmic:NW74_05110

52. 3'-nucleotidase (3'-cMP), EC 3.1.3.6
   H2O + 3'-CMP → Phosphate + Cytidine  (cytosol)
   Genes: pmic:NW74_05110

53. CARBPSYN-RXN, EC 6.3.5.5
   H2CO3 + H2O + 2 ATP + L-Glutamine → 2 ADP + Phosphate + L-Glutamate + 2 H+ + Carbamoylphosphate  (cytosol)
   Genes: haxi:HAALTHF_04080n or nam:NAMH_0703

54. ASPCARBTRANS-RXN, EC 2.1.3.2
   L-Aspartate + Carbamoylphosphate → N-Carbamoyl-L-aspartate + Phosphate + H+  (cytosol)
   Genes: smag:AN936_04810 or pmic:NW74_07540 or pmic:NW74_07545

55. Dihydroorotase, EC 3.5.2.3
   H+ + N-Carbamoyl-L-aspartate ⇌ H2O + S-Dihydroorotate  (cytosol)
   Genes: pmic:NW74_07535

Genes: vil:CFK37_16045, pmic:NW74_07520, tsu:Tresu_2513, pmic:NW74_05090, pmic:NW74_07515, tum:CBW65_19860, pmic:NW74_03520, pmic:NW74_01520, pmic:NW74_01515, pmic:NW74_04460, pmic:NW74_04410, hhm:BN341_18130, pmic:NW74_04650, pmic:NW74_01475, pmic:NW74_07530, pmic:NW74_05595, smag:AN936_04810, pmic:NW74_07540, pmic:NW74_07545, pmic:NW74_02735, pmic:NW74_03685, sagp:V193_04415, spi:MGAS10750_Spy1706, bih:BIP78_1623, pmic:NW74_01135, pmic:NW74_04760, pbq:C3V37_05905, pmic:NW74_04765, pmic:NW74_03930, pmic:NW74_06685, pmic:NW74_01720, pmic:NW74_04610, pmic:NW74_05955, pmic:NW74_05110, haxi:HAALTHF_04080n, nam:NAMH_0703, pmic:NW74_07535